Pentose and glucuronate interconversion in Maribellus luteus

Class: Carbohydrate metabolism. Proteins placed by automatic annotation (unreviewed entries).

Member: glucuronate isomerase (EC 5.3.1.12). Genes: uxaC (D1614_17990, A0A399SXI5)
  D-glucuronate = D-fructuronate [RHEA:13049]
  aldehydo-D-galacturonate = keto-D-tagaturonate [RHEA:27702]
Member: mannonate dehydratase (EC 4.2.1.8). Genes: uxuA (D1614_21110, A0A399SPF0), D1614_00280 (A0A399T609)
  D-mannonate = 2-dehydro-3-deoxy-D-gluconate + H2O [RHEA:20097]
Member: glucuronate isomerase (EC 5.3.1.12). Genes: uxaC (D1614_00265, A0A399T8C7)
  aldehydo-D-galacturonate = keto-D-tagaturonate [RHEA:27702]
  D-glucuronate = D-fructuronate [RHEA:13049]
